Organism: Spirodela polyrhiza
Source: MapMan bin assignment (MapMan store resource 545)

Genes assigned to this bin (3):
- spipo17g0021100
- spipo18g0031100
- spipo2g0046800

MapMan bin: Protein homeostasis > proteolysis > metallopeptidase activities > aminopeptidase activities > M24-class aminopeptidase activities > methionyl aminopeptidase (MAP1)
Identifier: 19.4.5.6.5.2
Parent bin: Protein homeostasis > proteolysis > metallopeptidase activities > aminopeptidase activities > M24-class aminopeptidase activities
